Fatty acid degradation - Renibacterium salmoninarum
KEGG pathway rsa00071
Organism: Renibacterium salmoninarum (Prokaryotes > Bacteria > Actinomycetota > Renibacterium)
The steps and any description are KEGG's general ones. This genome's genes are matched to them by orthology.
Class: Metabolism > Lipid metabolism

## beta-Oxidation (module M00087, complete in this genome)
(1) Palmitoyl-CoA => trans-Hexadec-2-enoyl-CoA. Palmitoyl-CoA + FAD <=> trans-Hexadec-2-enoyl-CoA + FADH2 (R01279, EC 1.3.3.6, 1.3.8.8). Catalysed by acyl-CoA oxidase: RSal33209_2074; long-chain-acyl-CoA dehydrogenase: RSal33209_2142.
(2) trans-Hexadec-2-enoyl-CoA <=> (S)-3-Hydroxyhexadecanoyl-CoA. (S)-3-Hydroxyhexadecanoyl-CoA <=> trans-Hexadec-2-enoyl-CoA + H2O (R04738, EC 4.2.1.17). Catalysed by enoyl-CoA hydratase: RSal33209_1848; 3-hydroxyacyl-CoA dehydrogenase / enoyl-CoA hydratase / 3-hydroxybutyryl-CoA epimerase: RSal33209_3440.
(3) (S)-3-Hydroxyhexadecanoyl-CoA <=> 3-Oxopalmitoyl-CoA. (S)-3-Hydroxyhexadecanoyl-CoA + NAD+ <=> 3-Oxopalmitoyl-CoA + NADH + H+ (R04737, EC 1.1.1.35). Catalysed by 3-hydroxyacyl-CoA dehydrogenase: RSal33209_1555; 3-hydroxyacyl-CoA dehydrogenase / enoyl-CoA hydratase / 3-hydroxybutyryl-CoA epimerase: RSal33209_3440.
(4) 3-Oxopalmitoyl-CoA <=> Tetradecanoyl-CoA + Acetyl-CoA. Tetradecanoyl-CoA + Acetyl-CoA <=> CoA + 3-Oxopalmitoyl-CoA (R03991, EC 2.3.1.16). Catalysed by acetyl-CoA acyltransferase: RSal33209_2384.
(5) Tetradecanoyl-CoA => trans-Tetradec-2-enoyl-CoA. Tetradecanoyl-CoA + FAD <=> trans-Tetradec-2-enoyl-CoA + FADH2 (R03990, EC 1.3.3.6, 1.3.8.8). Catalysed by acyl-CoA oxidase: RSal33209_2074; long-chain-acyl-CoA dehydrogenase: RSal33209_2142.
(6) trans-Tetradec-2-enoyl-CoA <=> (S)-3-Hydroxytetradecanoyl-CoA. (S)-3-Hydroxytetradecanoyl-CoA <=> trans-Tetradec-2-enoyl-CoA + H2O (R04740, EC 4.2.1.17). Catalysed by enoyl-CoA hydratase: RSal33209_1848; 3-hydroxyacyl-CoA dehydrogenase / enoyl-CoA hydratase / 3-hydroxybutyryl-CoA epimerase: RSal33209_3440.
(7) (S)-3-Hydroxytetradecanoyl-CoA <=> 3-Oxotetradecanoyl-CoA. (S)-3-Hydroxytetradecanoyl-CoA + NAD+ <=> 3-Oxotetradecanoyl-CoA + NADH (R04739, EC 1.1.1.35). Catalysed by 3-hydroxyacyl-CoA dehydrogenase: RSal33209_1555; 3-hydroxyacyl-CoA dehydrogenase / enoyl-CoA hydratase / 3-hydroxybutyryl-CoA epimerase: RSal33209_3440.
(8) 3-Oxotetradecanoyl-CoA <=> Lauroyl-CoA + Acetyl-CoA. Lauroyl-CoA + Acetyl-CoA <=> CoA + 3-Oxotetradecanoyl-CoA (R03858, EC 2.3.1.16). Catalysed by acetyl-CoA acyltransferase: RSal33209_2384.
(9) Lauroyl-CoA => 2-trans-Dodecenoyl-CoA. Lauroyl-CoA + FAD <=> 2-trans-Dodecenoyl-CoA + FADH2 (R03857, EC 1.3.3.6, 1.3.8.8). Catalysed by acyl-CoA oxidase: RSal33209_2074; long-chain-acyl-CoA dehydrogenase: RSal33209_2142.
(10) 2-trans-Dodecenoyl-CoA <=> (S)-3-Hydroxydodecanoyl-CoA. (S)-3-Hydroxydodecanoyl-CoA <=> 2-trans-Dodecenoyl-CoA + H2O (R04170, EC 4.2.1.17). Catalysed by enoyl-CoA hydratase: RSal33209_1848; 3-hydroxyacyl-CoA dehydrogenase / enoyl-CoA hydratase / 3-hydroxybutyryl-CoA epimerase: RSal33209_3440.
(11) (S)-3-Hydroxydodecanoyl-CoA <=> 3-Oxododecanoyl-CoA. (S)-3-Hydroxydodecanoyl-CoA + NAD+ <=> 3-Oxododecanoyl-CoA + NADH + H+ (R04741, EC 1.1.1.35). Catalysed by 3-hydroxyacyl-CoA dehydrogenase: RSal33209_1555; 3-hydroxyacyl-CoA dehydrogenase / enoyl-CoA hydratase / 3-hydroxybutyryl-CoA epimerase: RSal33209_3440.
(12) 3-Oxododecanoyl-CoA <=> Decanoyl-CoA + Acetyl-CoA. Decanoyl-CoA + Acetyl-CoA <=> CoA + 3-Oxododecanoyl-CoA (R04742, EC 2.3.1.16). Catalysed by acetyl-CoA acyltransferase: RSal33209_2384.
(13) Decanoyl-CoA => trans-Dec-2-enoyl-CoA. Decanoyl-CoA + FAD <=> trans-Dec-2-enoyl-CoA + FADH2 (R04754, EC 1.3.3.6, 1.3.8.8). Catalysed by acyl-CoA oxidase: RSal33209_2074; long-chain-acyl-CoA dehydrogenase: RSal33209_2142.
(14) trans-Dec-2-enoyl-CoA <=> (S)-Hydroxydecanoyl-CoA. (S)-Hydroxydecanoyl-CoA <=> trans-Dec-2-enoyl-CoA + H2O (R04744, EC 4.2.1.17). Catalysed by enoyl-CoA hydratase: RSal33209_1848; 3-hydroxyacyl-CoA dehydrogenase / enoyl-CoA hydratase / 3-hydroxybutyryl-CoA epimerase: RSal33209_3440.
(15) (S)-Hydroxydecanoyl-CoA <=> 3-Oxodecanoyl-CoA. (S)-Hydroxydecanoyl-CoA + NAD+ <=> 3-Oxodecanoyl-CoA + NADH + H+ (R04743, EC 1.1.1.35). Catalysed by 3-hydroxyacyl-CoA dehydrogenase: RSal33209_1555.
(16) 3-Oxodecanoyl-CoA <=> Octanoyl-CoA + Acetyl-CoA. Octanoyl-CoA + Acetyl-CoA <=> CoA + 3-Oxodecanoyl-CoA (R03778, EC 2.3.1.16). Catalysed by acetyl-CoA acyltransferase: RSal33209_2384.
(17) Octanoyl-CoA => trans-Oct-2-enoyl-CoA. Octanoyl-CoA + FAD <=> trans-Oct-2-enoyl-CoA + FADH2 (R03777, EC 1.3.3.6, 1.3.8.8). Catalysed by acyl-CoA oxidase: RSal33209_2074; long-chain-acyl-CoA dehydrogenase: RSal33209_2142.
(18) trans-Oct-2-enoyl-CoA <=> (S)-3-Hydroxyoctanoyl-CoA. (S)-3-Hydroxyoctanoyl-CoA <=> trans-Oct-2-enoyl-CoA + H2O (R04746, EC 4.2.1.17). Catalysed by enoyl-CoA hydratase: RSal33209_1848; 3-hydroxyacyl-CoA dehydrogenase / enoyl-CoA hydratase / 3-hydroxybutyryl-CoA epimerase: RSal33209_3440.
(19) (S)-3-Hydroxyoctanoyl-CoA <=> 3-Oxooctanoyl-CoA. (S)-3-Hydroxyoctanoyl-CoA + NAD+ <=> 3-Oxooctanoyl-CoA + NADH + H+ (R04745, EC 1.1.1.35). Catalysed by 3-hydroxyacyl-CoA dehydrogenase: RSal33209_1555; 3-hydroxyacyl-CoA dehydrogenase / enoyl-CoA hydratase / 3-hydroxybutyryl-CoA epimerase: RSal33209_3440.
(20) 3-Oxooctanoyl-CoA <=> Hexanoyl-CoA + Acetyl-CoA. Hexanoyl-CoA + Acetyl-CoA <=> CoA + 3-Oxooctanoyl-CoA (R04747, EC 2.3.1.16). Catalysed by acetyl-CoA acyltransferase: RSal33209_2384.
(21) Hexanoyl-CoA => trans-Hex-2-enoyl-CoA. Hexanoyl-CoA + FAD <=> trans-Hex-2-enoyl-CoA + FADH2 (R04751, EC 1.3.3.6, 1.3.8.8). Catalysed by acyl-CoA oxidase: RSal33209_2074; long-chain-acyl-CoA dehydrogenase: RSal33209_2142.
(22) trans-Hex-2-enoyl-CoA <=> (S)-Hydroxyhexanoyl-CoA. (S)-Hydroxyhexanoyl-CoA <=> trans-Hex-2-enoyl-CoA + H2O (R04749, EC 4.2.1.17). Catalysed by enoyl-CoA hydratase: RSal33209_1848; 3-hydroxyacyl-CoA dehydrogenase / enoyl-CoA hydratase / 3-hydroxybutyryl-CoA epimerase: RSal33209_3440.
(23) (S)-Hydroxyhexanoyl-CoA <=> 3-Oxohexanoyl-CoA. (S)-Hydroxyhexanoyl-CoA + NAD+ <=> 3-Oxohexanoyl-CoA + NADH + H+ (R04748, EC 1.1.1.35). Catalysed by 3-hydroxyacyl-CoA dehydrogenase: RSal33209_1555; 3-hydroxyacyl-CoA dehydrogenase / enoyl-CoA hydratase / 3-hydroxybutyryl-CoA epimerase: RSal33209_3440.
(24) 3-Oxohexanoyl-CoA <=> Butanoyl-CoA + Acetyl-CoA. Acetyl-CoA + Butanoyl-CoA <=> CoA + 3-Oxohexanoyl-CoA (R01177, EC 2.3.1.16, 2.3.1.9). Catalysed by acetyl-CoA C-acetyltransferase: RSal33209_3441, RSal33209_2109, RSal33209_2196, RSal33209_2072; acetyl-CoA acyltransferase: RSal33209_2384.
(25) Butanoyl-CoA => Crotonoyl-CoA. Butanoyl-CoA + FAD <=> FADH2 + Crotonoyl-CoA (R01175, EC 1.3.3.6). Catalysed by acyl-CoA oxidase: RSal33209_2074.
(26) Crotonoyl-CoA <=> (S)-3-Hydroxybutanoyl-CoA. (S)-3-Hydroxybutanoyl-CoA <=> Crotonoyl-CoA + H2O (R03026, EC 4.2.1.17). Catalysed by enoyl-CoA hydratase: RSal33209_1848; 3-hydroxyacyl-CoA dehydrogenase / enoyl-CoA hydratase / 3-hydroxybutyryl-CoA epimerase: RSal33209_3440.
(27) (S)-3-Hydroxybutanoyl-CoA <=> Acetoacetyl-CoA. (S)-3-Hydroxybutanoyl-CoA + NAD+ <=> Acetoacetyl-CoA + NADH + H+ (R01975, EC 1.1.1.35). Catalysed by 3-hydroxyacyl-CoA dehydrogenase: RSal33209_1555; 3-hydroxyacyl-CoA dehydrogenase / enoyl-CoA hydratase / 3-hydroxybutyryl-CoA epimerase: RSal33209_3440.
(28) Acetoacetyl-CoA <=> Acetyl-CoA. 2 Acetyl-CoA <=> CoA + Acetoacetyl-CoA (R00238, EC 2.3.1.16, 2.3.1.9). Catalysed by acetyl-CoA C-acetyltransferase: RSal33209_3441, RSal33209_2109, RSal33209_2196, RSal33209_2072; acetyl-CoA acyltransferase: RSal33209_2384.

## Further reactions
Hexadecanoic acid <=> Palmitoyl-CoA. ATP + Hexadecanoic acid + CoA <=> AMP + Palmitoyl-CoA + Diphosphate (R01280, EC 6.2.1.3). Catalysed by long-chain-fatty-acid---CoA ligase: RSal33209_0755, RSal33209_2519, RSal33209_3233, RSal33209_3006.
(S)-3-Hydroxybutanoyl-CoA <=> (R)-3-Hydroxybutanoyl-CoA (R03276, EC 5.1.2.3). Catalysed by 3-hydroxyacyl-CoA dehydrogenase / enoyl-CoA hydratase / 3-hydroxybutyryl-CoA epimerase: RSal33209_3440.
Glutaryl-CoA => Crotonoyl-CoA. Glutaryl-CoA + FAD <=> FADH2 + Crotonoyl-CoA + CO2 (R02487, EC 1.3.8.6). Catalysed by glutaryl-CoA dehydrogenase: RSal33209_1844, RSal33209_0176, RSal33209_0084, RSal33209_0902, RSal33209_2129, RSal33209_0525.
Aldehyde <=> Fatty acid. Aldehyde + NAD+ + H2O <=> Fatty acid + NADH + H+ (R00631, EC 1.2.1.3). Catalysed by aldehyde dehydrogenase (NAD+): RSal33209_3450.

## Modules complete in this genome
beta-Oxidation, acyl-CoA synthesis (M00086)
beta-Oxidation (M00087)
